# Fatty acid elongation - Haliotis cracherodii (black abalone)
KEGG pathway hcra00062
Organism: Haliotis cracherodii (black abalone) (Eukaryotes > Animals > other Protostomes > Mollusks)
Genes are placed on KEGG's reference pathway by orthology. The organism may not use every step.
Only part of this genome's gene assignments is listed here.
Class: Metabolism > Lipid metabolism

[Fatty acid elongation in mitochondria (module M00085, complete in this genome)]
Step 1: Acyl-CoA + Acetyl-CoA => 3-Oxoacyl-CoA. Acyl-CoA + Acetyl-CoA <=> CoA + 3-Oxoacyl-CoA (R00391, EC 2.3.1.16). Catalysed by acetyl-CoA acyltransferase 2: 139462320; acetyl-CoA acyltransferase: 139478772.
Step 2: 3-Oxoacyl-CoA <=> (3S)-3-Hydroxyacyl-CoA. (3S)-3-Hydroxyacyl-CoA + NAD+ <=> 3-Oxoacyl-CoA + NADH + H+ (R01778, EC 1.1.1.211, 1.1.1.35). Catalysed by 3-hydroxyacyl-CoA dehydrogenase: 139468639; enoyl-CoA hydratase / long-chain 3-hydroxyacyl-CoA dehydrogenase: 139478771.
Step 3: (3S)-3-Hydroxyacyl-CoA <=> trans-2,3-Dehydroacyl-CoA. (3S)-3-Hydroxyacyl-CoA <=> trans-2,3-Dehydroacyl-CoA + H2O (R02685, EC 4.2.1.17). Catalysed by enoyl-CoA hydratase: 139469208; enoyl-CoA hydratase / long-chain 3-hydroxyacyl-CoA dehydrogenase: 139478771.
Step 4: trans-2,3-Dehydroacyl-CoA => Acyl-CoA. Acyl-CoA + NADP+ <=> trans-2,3-Dehydroacyl-CoA + NADPH + H+ (R07162, EC 1.3.1.38). Catalysed by mitochondrial enoyl-[acyl-carrier protein] reductase / trans-2-enoyl-CoA reductase: 139474708.
Step 5: From the substrate of step 1: Butanoyl-CoA + Acetyl-CoA => 3-Oxohexanoyl-CoA. Acetyl-CoA + Butanoyl-CoA <=> CoA + 3-Oxohexanoyl-CoA (R01177, EC 2.3.1.16). Catalysed by acetyl-CoA acyltransferase 2: 139462320; acetyl-CoA acyltransferase: 139478772.
Step 6: 3-Oxohexanoyl-CoA <=> (S)-Hydroxyhexanoyl-CoA. (S)-Hydroxyhexanoyl-CoA + NAD+ <=> 3-Oxohexanoyl-CoA + NADH + H+ (R04748, EC 1.1.1.211, 1.1.1.35). Catalysed by 3-hydroxyacyl-CoA dehydrogenase: 139468639; enoyl-CoA hydratase / long-chain 3-hydroxyacyl-CoA dehydrogenase: 139478771.
Step 7: (S)-Hydroxyhexanoyl-CoA <=> trans-Hex-2-enoyl-CoA. (S)-Hydroxyhexanoyl-CoA <=> trans-Hex-2-enoyl-CoA + H2O (R04749, EC 4.2.1.17). Catalysed by enoyl-CoA hydratase: 139469208; enoyl-CoA hydratase / long-chain 3-hydroxyacyl-CoA dehydrogenase: 139478771.
Step 8: trans-Hex-2-enoyl-CoA => Hexanoyl-CoA. trans-Hex-2-enoyl-CoA + NADPH + H+ <=> Hexanoyl-CoA + NADP+ (R06985, EC 1.3.1.38). Catalysed by mitochondrial enoyl-[acyl-carrier protein] reductase / trans-2-enoyl-CoA reductase: 139474708.
Step 9: Hexanoyl-CoA + Acetyl-CoA => 3-Oxooctanoyl-CoA. Hexanoyl-CoA + Acetyl-CoA <=> CoA + 3-Oxooctanoyl-CoA (R04747, EC 2.3.1.16). Catalysed by acetyl-CoA acyltransferase 2: 139462320; acetyl-CoA acyltransferase: 139478772.
Step 10: 3-Oxooctanoyl-CoA <=> (S)-3-Hydroxyoctanoyl-CoA. (S)-3-Hydroxyoctanoyl-CoA + NAD+ <=> 3-Oxooctanoyl-CoA + NADH + H+ (R04745, EC 1.1.1.211, 1.1.1.35). Catalysed by 3-hydroxyacyl-CoA dehydrogenase: 139468639; enoyl-CoA hydratase / long-chain 3-hydroxyacyl-CoA dehydrogenase: 139478771.
Step 11: (S)-3-Hydroxyoctanoyl-CoA <=> trans-Oct-2-enoyl-CoA. (S)-3-Hydroxyoctanoyl-CoA <=> trans-Oct-2-enoyl-CoA + H2O (R04746, EC 4.2.1.17). Catalysed by enoyl-CoA hydratase: 139469208; enoyl-CoA hydratase / long-chain 3-hydroxyacyl-CoA dehydrogenase: 139478771.
Step 12: trans-Oct-2-enoyl-CoA => Octanoyl-CoA. Octanoyl-CoA + NADP+ <=> trans-Oct-2-enoyl-CoA + NADPH + H+ (R03776, EC 1.3.1.38). Catalysed by mitochondrial enoyl-[acyl-carrier protein] reductase / trans-2-enoyl-CoA reductase: 139474708.
Step 13: Octanoyl-CoA + Acetyl-CoA => 3-Oxodecanoyl-CoA. Octanoyl-CoA + Acetyl-CoA <=> CoA + 3-Oxodecanoyl-CoA (R03778, EC 2.3.1.16). Catalysed by acetyl-CoA acyltransferase 2: 139462320; acetyl-CoA acyltransferase: 139478772.
Step 14: 3-Oxodecanoyl-CoA <=> (S)-Hydroxydecanoyl-CoA. (S)-Hydroxydecanoyl-CoA + NAD+ <=> 3-Oxodecanoyl-CoA + NADH + H+ (R04743, EC 1.1.1.211, 1.1.1.35). Catalysed by 3-hydroxyacyl-CoA dehydrogenase: 139468639; enoyl-CoA hydratase / long-chain 3-hydroxyacyl-CoA dehydrogenase: 139478771.
Step 15: (S)-Hydroxydecanoyl-CoA <=> trans-Dec-2-enoyl-CoA. (S)-Hydroxydecanoyl-CoA <=> trans-Dec-2-enoyl-CoA + H2O (R04744, EC 4.2.1.17). Catalysed by enoyl-CoA hydratase: 139469208; enoyl-CoA hydratase / long-chain 3-hydroxyacyl-CoA dehydrogenase: 139478771.
Step 16: trans-Dec-2-enoyl-CoA => Decanoyl-CoA. Decanoyl-CoA + NADP+ <=> trans-Dec-2-enoyl-CoA + NADPH + H+ (R04753, EC 1.3.1.38). Catalysed by mitochondrial enoyl-[acyl-carrier protein] reductase / trans-2-enoyl-CoA reductase: 139474708.
Step 17: Decanoyl-CoA + Acetyl-CoA => 3-Oxododecanoyl-CoA. Decanoyl-CoA + Acetyl-CoA <=> CoA + 3-Oxododecanoyl-CoA (R04742, EC 2.3.1.16). Catalysed by acetyl-CoA acyltransferase 2: 139462320; acetyl-CoA acyltransferase: 139478772.
Step 18: 3-Oxododecanoyl-CoA <=> (S)-3-Hydroxydodecanoyl-CoA. (S)-3-Hydroxydodecanoyl-CoA + NAD+ <=> 3-Oxododecanoyl-CoA + NADH + H+ (R04741, EC 1.1.1.211, 1.1.1.35). Catalysed by 3-hydroxyacyl-CoA dehydrogenase: 139468639; enoyl-CoA hydratase / long-chain 3-hydroxyacyl-CoA dehydrogenase: 139478771.
Step 19: (S)-3-Hydroxydodecanoyl-CoA <=> 2-trans-Dodecenoyl-CoA. (S)-3-Hydroxydodecanoyl-CoA <=> 2-trans-Dodecenoyl-CoA + H2O (R04170, EC 4.2.1.17). Catalysed by enoyl-CoA hydratase: 139469208; enoyl-CoA hydratase / long-chain 3-hydroxyacyl-CoA dehydrogenase: 139478771.
Step 20: 2-trans-Dodecenoyl-CoA => Lauroyl-CoA. Lauroyl-CoA + NADP+ <=> 2-trans-Dodecenoyl-CoA + NADPH + H+ (R03856, EC 1.3.1.38). Catalysed by mitochondrial enoyl-[acyl-carrier protein] reductase / trans-2-enoyl-CoA reductase: 139474708.
Step 21: Lauroyl-CoA + Acetyl-CoA => 3-Oxotetradecanoyl-CoA. Lauroyl-CoA + Acetyl-CoA <=> CoA + 3-Oxotetradecanoyl-CoA (R03858, EC 2.3.1.16). Catalysed by acetyl-CoA acyltransferase 2: 139462320; acetyl-CoA acyltransferase: 139478772.
Step 22: 3-Oxotetradecanoyl-CoA <=> (S)-3-Hydroxytetradecanoyl-CoA. (S)-3-Hydroxytetradecanoyl-CoA + NAD+ <=> 3-Oxotetradecanoyl-CoA + NADH (R04739, EC 1.1.1.211, 1.1.1.35). Catalysed by 3-hydroxyacyl-CoA dehydrogenase: 139468639; enoyl-CoA hydratase / long-chain 3-hydroxyacyl-CoA dehydrogenase: 139478771.
Step 23: (S)-3-Hydroxytetradecanoyl-CoA <=> trans-Tetradec-2-enoyl-CoA. (S)-3-Hydroxytetradecanoyl-CoA <=> trans-Tetradec-2-enoyl-CoA + H2O (R04740, EC 4.2.1.17). Catalysed by enoyl-CoA hydratase: 139469208; enoyl-CoA hydratase / long-chain 3-hydroxyacyl-CoA dehydrogenase: 139478771.
Step 24: trans-Tetradec-2-enoyl-CoA => Tetradecanoyl-CoA. Tetradecanoyl-CoA + NADP+ <=> trans-Tetradec-2-enoyl-CoA + NADPH + H+ (R03989, EC 1.3.1.38). Catalysed by mitochondrial enoyl-[acyl-carrier protein] reductase / trans-2-enoyl-CoA reductase: 139474708.
Step 25: Tetradecanoyl-CoA + Acetyl-CoA => 3-Oxopalmitoyl-CoA. Tetradecanoyl-CoA + Acetyl-CoA <=> CoA + 3-Oxopalmitoyl-CoA (R03991, EC 2.3.1.16). Catalysed by acetyl-CoA acyltransferase 2: 139462320; acetyl-CoA acyltransferase: 139478772.
Step 26: 3-Oxopalmitoyl-CoA <=> (S)-3-Hydroxyhexadecanoyl-CoA. (S)-3-Hydroxyhexadecanoyl-CoA + NAD+ <=> 3-Oxopalmitoyl-CoA + NADH + H+ (R04737, EC 1.1.1.211, 1.1.1.35). Catalysed by 3-hydroxyacyl-CoA dehydrogenase: 139468639; enoyl-CoA hydratase / long-chain 3-hydroxyacyl-CoA dehydrogenase: 139478771.
Step 27: (S)-3-Hydroxyhexadecanoyl-CoA <=> trans-Hexadec-2-enoyl-CoA. (S)-3-Hydroxyhexadecanoyl-CoA <=> trans-Hexadec-2-enoyl-CoA + H2O (R04738, EC 4.2.1.17). Catalysed by enoyl-CoA hydratase: 139469208; enoyl-CoA hydratase / long-chain 3-hydroxyacyl-CoA dehydrogenase: 139478771.
Step 28: trans-Hexadec-2-enoyl-CoA => Palmitoyl-CoA. Palmitoyl-CoA + NADP+ <=> trans-Hexadec-2-enoyl-CoA + NADPH + H+ (R01278, EC 1.3.1.38). Catalysed by mitochondrial enoyl-[acyl-carrier protein] reductase / trans-2-enoyl-CoA reductase: 139474708.

[Further reactions]
Malonyl-CoA + Very-long-chain acyl-CoA => Very-long-chain 3-oxoacyl-CoA. Very-long-chain acyl-CoA + Malonyl-CoA <=> Very-long-chain 3-oxoacyl-CoA + CO2 + CoA (R10825, EC 2.3.1.199). Catalysed by elongation of very long chain fatty acids protein 6: 139468432; elongation of very long chain fatty acids protein 2: 139479111; elongation of very long chain fatty acids protein 7: 139478924.
Very-long-chain 3-oxoacyl-CoA => Very-long-chain (3R)-3-hydroxyacyl-CoA. Very-long-chain (3R)-3-hydroxyacyl-CoA + NADP+ <=> Very-long-chain 3-oxoacyl-CoA + NADPH + H+ (R10826, EC 1.1.1.330). Catalysed by 17beta-estradiol 17-dehydrogenase / very-long-chain 3-oxoacyl-CoA reductase: 139462354.
Very-long-chain trans-2,3-dehydroacyl-CoA => Long-chain acyl-CoA. Very-long-chain acyl-CoA + NADP+ <=> Very-long-chain trans-2,3-dehydroacyl-CoA + NADPH + H+ (R10828, EC 1.3.1.93). Catalysed by very-long-chain enoyl-CoA reductase: 139479199.

[Modules complete in this genome]
Fatty acid elongation in mitochondria (M00085)
